One subsystem of AGORA2 Succiniclasticum ruminis DSM 11005, a genome-scale metabolic model of Succiniclasticum ruminis DSM 11005, version 2.01: 13 reactions and 16 genes.

- N-acetyl-D-glucosamine 6-phosphate(2-) + H2O → Acetate + D-Glucosamine 6-phosphate in the cytosol. N-Acetylglucosamine-6-Phosphate Deacetylase (EC 3.5.1.25), encoded by BLQ46_RS05470.
- D-Glucosamine 6-phosphate + H2O → D-Fructose 6-phosphate + Ammonium in the cytosol. Glucosamine-6-Phosphate Deaminase (EC 3.5.99.6), encoded by BLQ46_RS06855.
- D-Fructose 6-phosphate + L-glutamine → D-Glucosamine 6-phosphate + L-glutamate in the cytosol. Glutamine-Fructose-6-Phosphate Transaminase (EC 2.6.1.16), encoded by BLQ46_RS06590.
- N,N-diacetylchitobiose + H2O ⇌ 2 N-acetyl-D-glucosamine in the cytosol. Hexosaminidase (EC 3.2.1.52), encoded by BLQ46_RS05610.
- N-Acetyl-D-glucosamine 1-phosphate + H+ + UTP → Diphosphate + UDP-N-acetyl-alpha-D-glucosamine(2-) in the cytosol. UDP-N-Acetylglucosamine Diphosphorylase (EC 2.7.7.23), encoded by BLQ46_RS01315 and (BLQ46_RS01315 or BLQ46_RS06850).
- UDP-N-acetyl-alpha-D-glucosamine(2-) ⇌ UDP-N-acetyl-D-mannosamine in the cytosol. UDP-N-acetylglucosamine 2-epimerase (EC 5.1.3.14), encoded by BLQ46_RS01070 or BLQ46_RS01385 or BLQ46_RS01035.
- UDP-N-acetyl-D-mannosamine + Undecaprenyl diphospho N-acetyl-glucosamine ⇌ N-Acetyl-beta-D-mannosaminyl-1,4-N-acetyl-D- glucosaminyldiphosphoundecaprenol + H+ + UDP in the cytosol. beta-1,4-N-acetylmannosaminyltransferase (EC 2.4.1.187), encoded by BLQ46_RS04675.
- H2O + UDP-N-acetyl-alpha-D-glucosamine(2-) ⇌ N-acetyl-D-mannosamine + H+ + UDP in the cytosol. UDP-N-acetyl-D-glucosamine 2-epimerase (Hydrolysis) (EC 3.2.1.183, 5.1.3.14, 5.1.3.7), encoded by BLQ46_RS01385 or BLQ46_RS01035 or BLQ46_RS01070.
- N-acetyl-D-mannosamine + ATP → N-acetyl-D-mannosamine 6-phosphate(2-) + ADP + H+ in the cytosol. N-Acetyl-D-Mannosamine Kinase (EC 2.7.1.60), encoded by BLQ46_RS05570.
- UDP-N-acetyl-alpha-D-glucosamine(2-) ⇌ UDP-N-acetyl-D-galactosamine(2-) in the cytosol. UDP-N-Acetylglucosamine 4-Epimerase (EC 5.1.3.7), encoded by BLQ46_RS11885 or BLQ46_RS06300.
- (R)-3-Hydroxytetradecanoyl-[acyl-carrier protein] + UDP-N-acetyl-alpha-D-glucosamine(2-) ⇌ acyl carrier protein + UDP-3-O-(3-hydroxytetradecanoyl)-N-acetylglucosamine in the cytosol. UDP-N-acetylglucosamine acyltransferase (EC 2.3.1.129), encoded by BLQ46_RS01545.
- Phosphoenolpyruvate + UDP-N-acetyl-alpha-D-glucosamine(2-) ⇌ phosphate + UDP-N-acetyl-3-O-(1-carboxyvinyl)-D-glucosamine in the cytosol. UDP-N-acetylglucosamine 1-carboxyvinyltransferase (EC 2.5.1.7), encoded by BLQ46_RS01445.
- UDP-D-galactose(2-) → UDP-D-galacto-1,4-furanose in the cytosol. UDPgalactopyranose mutase (EC 5.4.99.9), encoded by BLQ46_RS01940.

Subsystem: Aminosugar metabolism